EMBL GEMs Catenovulum maritimum Q1, a genome-scale metabolic model of Catenovulum maritimum Q1: subsystems with one or two reactions
The model file names no subsystems; reactions are grouped by the subsystem or pathway that their identifiers have in BiGG, VMH, KEGG or MetaCyc, so a group may be only a fragment of its pathway.

1. 4-Aminobutyraldehyde:NAD+ oxidoreductase, EC 1.2.1.3
   4-Aminobutanal + H2O + NADP+ → 4-Aminobutanoate + 2 H+ + NADPH  (cytosol)
   Genes: WP_078061902.1
Subsystem: Urea cycle and metabolism of amino groups

1. Acyl-CoA dehydrogenase (hexanoyl-CoA), EC 1.3.1.44
   H+ + Trans-Hex-2-enoyl-CoA + NADH → Hexanoyl-CoA (n-C6:0CoA) + NAD+  (cytosol)
   Genes: WP_048691988.1
2. Fatty acid  CoA ligase  tetradecanoate
   ATP + CoA + Tetradecanoate (n-C14:0) → AMP + Diphosphate + Tetradecanoyl-CoA (n-C14:0CoA)  (cytosol)
   Genes: WP_048689722.1
Subsystem: Fatty Acid Degradation

1. Acyl Carrier Protein Synthase, EC 3.6.1.-
   CoA + H2O → 2 H+ + Pantetheine 4'-phosphate + Adenosine 3',5'-bisphosphate  (cytosol)
   Genes: WP_048689511.1
2. Phosphopantothenate-cysteine ligase, EC 6.3.2.5
   D-4'-Phosphopantothenate + CTP + L-Cysteine → N-((R)-4-Phosphopantothenoyl)-L-cysteine + CDP + H+ + Phosphate  (cytosol)
   Genes: WP_048692480.1
Subsystem: Vitamins and Cofactor Biosynthesis

1. Deoxycytidine kinase, EC 2.7.1.145, 2.7.1.213, 2.7.1.74
   ATP + Deoxycytidine → ADP + DCMP + H+  (cytosol)
2. Uricase, EC 1.7.3.3
   2 H2O + O2 + Urate → Allantoin + CO2 + Hydrogen peroxide  (cytosol)
Subsystem: Nucleotides and nucleic acids

1. 4 amino 5 hydroxymethyl 2 methylpyrimidine synthetase
   5-amino-1-(5-phospho-D-ribosyl)imidazole + 2 H+ → 4-Amino-5-hydroxymethyl-2-methylpyrimidine + Glycolaldehyde + Phosphate  (cytosol)
Subsystem: Thiamine metabolism

1. Alcohol dehydrogenase  glycerol  NADP, EC 1.1.1.72
   D-Glyceraldehyde + H+ + NADPH → Glycerol + NADP+  (cytosol)
   Genes: WP_048689932.1 or WP_048692799.1
2. D-Glyceraldehyde dehydrogenase, EC 1.2.1.3
   D-Glyceraldehyde + H2O + NAD+ → (R)-Glycerate + 2 H+ + NADH  (cytosol)
   Genes: WP_048693921.1 or WP_078061902.1
Subsystem: Glycerolipid metabolism

1. Aldehyde dehydrogenase  formaldehyde  NAD, EC 1.2.1.46
   Formaldehyde + H2O + NAD+ → Formate + 2 H+ + NADH  (cytosol)
   Genes: WP_048693921.1 or WP_048695506.1
Subsystem: Redox Metabolism

1. Amylose hydrolysis by alpha-1,4-amylase
   199 H2O + Amylose (n=300 repeat units, alpha-1,4-glc) → 100 D-Glucose + 100 Maltose  (extracellular space)
   Genes: WP_048689326.1
Subsystem: Starch metabolism

1. Benzoylsuccinyl-CoA thiolase
   CoA + 4 H+ + O-Succinylbenzoyl-CoA ⇌ Succinyl-CoA + Benzoyl-CoA  (cytosol)
2. Succinyl:benzoate CoA transferase
   4 H+ + Succinyl-CoA + Benzoate ⇌ Succinate + Benzoyl-CoA  (cytosol)
Subsystem: Aromatic Compound degradation

1. R R  butanediol dehydrogenase, EC 1.1.1.4
   NAD+ + R R 2 3 Butanediol ⇌ H+ + NADH + R Acetoin  (cytosol)
   Genes: WP_048695481.1
2. HCO3 equilibration reaction, EC 4.2.1.1
   CO2 + H2O ⇌ H+ + Bicarbonate  (cytosol)
   Genes: WP_048691873.1 (can also be spontaneous)
Subsystem: Butanoate metabolism

1. CHOLINE-SULFATASE-RXN, EC 3.1.6.6
   H2O + Choline sulfate → Choline + H+ + Sulfate  (cytosol)
   Genes: WP_077066572.1
Subsystem: Alternate Carbon and Nitrogen source, Amines and Polyamines Metabolism

1. Deoxyadenosine kinase, EC 2.7.1.76
   ATP + Deoxyadenosine → ADP + DAMP + H+  (cytosol)
2. Deoxyguanosine kinase, EC 2.7.1.113, 2.7.1.145, 2.7.1.74
   ATP + Deoxyguanosine → ADP + DGMP + H+  (cytosol)
Subsystem: Purine metabolism

1. DCMP deaminase, EC 3.5.4.12
   DCMP + H+ + H2O ⇌ DUMP + Ammonium  (cytosol)
   Genes: WP_048690599.1
2. ITP:cytidine 5'-phosphotransferase, EC 2.7.1.48
   Cytidine + ITP → CMP + H+ + IDP  (cytosol)
Subsystem: Pyrimidine metabolism

1. 2-dehydro-3-deoxy-D-gluconate transport via proton symport, reversible
   2-Dehydro-3-deoxy-D-gluconate [extracellular space] + H+ [extracellular space] ⇌ 2-Dehydro-3-deoxy-D-gluconate [cytosol] + H+ [cytosol]
   Genes: WP_048695308.1
2. D sorbitol transport in via proton symport
   H+ [extracellular space] + D-Sorbitol [extracellular space] → H+ [cytosol] + D-Sorbitol [cytosol]
   Genes: WP_048694650.1
Subsystem: Secondary transporters

1. GTP cyclohydrolase II
   GTP + 3 H2O → Formate + 2 H+ + Diphosphate + 2 5 Diamino 6 hydroxy 4 5 phosphoribosylamino pyrimidine  (cytosol)
   Genes: WP_048692355.1
2. Diaminohydroxyphosphoribosylaminopyrimidine deaminase
   H+ + H2O + 2 5 Diamino 6 hydroxy 4 5 phosphoribosylamino pyrimidine → 5-Amino-6-(5'-phosphoribosylamino)uracil + Ammonium  (cytosol)
Subsystem: Riboflavin metabolism

1. Formate dehydrogenase, EC 1.2.1.2
   Formate + NAD+ → CO2 + NADH  (cytosol)
   Genes: WP_048694456.1 and WP_053084589.1
Subsystem: Methane metabolism

1. Quinon:iron(III) oxidoreductase
   2 Fe3+ [extracellular space] + Ubiquinol [cytosol] → 2 Fe2+ [extracellular space] + 2 H+ [extracellular space] + Ubiquinone [cytosol]
2. Ferredoxin NADPH linked hydrogenase
   2 H2 + NADP+ + Ferredoxin (oxidized form 4:2) ⇌ 3 H+ + NADPH + Ferredoxin (reduced form 4:2)  (cytosol)
Subsystem: Energy Metabolism

1. Ferredoxin---NADP+ reductase, EC 1.18.1.2
   H+ + NADP+ + 2 Reduced ferredoxin ⇌ NADPH + 2 Oxidized ferredoxin  (cytosol)
Subsystem: Photosynthesis

1. GGLUCT2
   5 L Glutamyl L alanine → L-Alanine + 5-Oxoproline  (cytosol)
Subsystem: Membrane Metabolism

1. Beta-glucuronidase (tryptophanyl)
   H2O + Tryptophanyl-beta-D-glucuronide → D-Glucuronate + H+ + L-Tryptophan  (cytosol)
   Genes: WP_048688219.1
2. Glucuronosyltransferase (tryptophanyl)
   L-Tryptophan + UDP-D-glucuronate ⇌ UDP + Tryptophanyl-beta-D-glucuronide  (cytosol)
Subsystem: Galactose metabolism

1. D glutamate transport in via proton symport
   H+ [extracellular space] + D-Glutamate [extracellular space] → D-Glutamate [cytosol] + H+ [cytosol]
Subsystem: DGLU transport

1. Glycolate oxidase, EC 1.1.3.15
   Glycolate + O2 → Glyoxylate + Hydrogen peroxide  (cytosol)
   Genes: WP_048692869.1
2. Glyoxylate oxidase
   Glyoxylate + H2O + NAD+ → 2 H+ + NADH + Oxalate  (cytosol)
   Genes: WP_048693921.1 or WP_078061902.1
Subsystem: Glyoxylate and dicarboxylate metabolism

1. Glycerate kinase, EC 2.7.1.31
   ATP + (R)-Glycerate → 3-Phospho-D-glycerate + ADP + H+  (cytosol)
   Genes: WP_048692342.1
Subsystem: Glyoxylate Metabolism

1. Glycogen hydrolysis by samylases
   1124 H2O + Glycogen (n=1500 repeat units) (glc alpha 1,4/6 glc) → 750 D-Glucose + 375 Maltose  (extracellular space)
   Genes: WP_048689326.1
Subsystem: Glycogen Metabolism

1. Glyoxalase I; Ni-dependent, EC 4.4.1.5
   (R)-S-Lactoylglutathione ⇌ Reduced glutathione + Methylglyoxal  (cytosol)
   Genes: WP_048694905.1
Subsystem: Calvin cycle/Pentose phosphate pathway

1. Glutathione peridoxase, EC 1.11.1.9
   2 Reduced glutathione + Hydrogen peroxide → Oxidized glutathione + 2 H2O  (cytosol)
   Genes: WP_048690668.1
2. 5-Oxoproline amidohydrolase (ATP-hydrolysing) (ir), EC 3.5.2.9
   ATP + 2 H2O + 5-Oxoproline → ADP + L-Glutamate + H+ + Phosphate  (cytosol)
   Genes: WP_048691920.1
Subsystem: Glutathione metabolism

1. G glutamyltransferase, EC 2.3.2.2
   L-Alanine + Reduced glutathione → Cys-Gly + 5 L Glutamyl L alanine  (cytosol)
Subsystem: Other Amino Acid Metabolism

1. 2-hydroxyhepta-2,4-diene-1,7-dioate isomerase
   2-Hydroxyhepta-2-4-dienedioate ⇌ 2-Oxohept-3-ene-1,7-dioate  (cytosol)
   Genes: WP_048689413.1
2. 2-oxo-hept-3-ene-1,7-dioate hydratase, EC 4.2.1.-
   H2O + 2-Oxohept-3-ene-1,7-dioate → 2,4-Dihydroxyhept-2-enedioate  (cytosol)
Subsystem: Tyrosine metabolism

1. Isocitrate dehydrogenase (NAD), EC 1.1.1.41
   Isocitrate + NAD+ ⇌ 2-Oxoglutarate + CO2 + NADH  (cytosol)
   Genes: WP_048691543.1
Subsystem: Citrate cycle (TCA cycle)

1. Potassium transport out via proton antiport
   Potassium [cytosol] + H+ [extracellular space] → H+ [cytosol] + Potassium [extracellular space]
   Genes: WP_048693333.1 or WP_048693335.1 or WP_048693342.1 or WP_048693345.1 or WP_048693348.1
Subsystem: Channel-type facilitator

1. Laminarinase (extracellular)
   14 H2O + Laminarin (n=30 repeat units, beta -1,3 glc) → 15 Laminaribiose  (extracellular space)
   Genes: WP_048693842.1
Subsystem: Laminarine Metabolism

1. Alpha glucosidase, EC 3.2.1.20
   H2O + Maltose → 2 D-Glucose  (cytosol)
   Genes: WP_048689321.1
Subsystem: Starch and sucrose metabolism

1. 2C-methyl-D-erythritol 2,4 cyclodiphosphate dehydratase
   2-C-methyl-D-erythritol 2,4-cyclodiphosphate + H+ → 1-hydroxy-2-methyl-2-(E)-butenyl 4-diphosphate + H2O  (cytosol)
   Genes: WP_048693305.1
Subsystem: Polyprenyl Metabolism

1. Methylmalonate-semialdehyde dehydrogenase (propanol), EC 1.2.1.87
   CoA + NAD+ + Propanal ⇌ H+ + NADH + Propanoyl-CoA  (cytosol)
Subsystem: 1 2 Propanediol Catabolism

1. Ammomnium proton dissociation
   H+ + Ammonia ⇌ Ammonium  (cytosol)
   Genes: none (spontaneous)
Subsystem: Other

1. Nucleoside-triphosphatase (ATP), EC 3.6.4.9
   ATP + H2O → ADP + H+ + Phosphate  (cytosol)
   Genes: WP_048692274.1 or WP_048694913.1 or WP_048694949.1
2. ATP maintenance requirement, EC 3.6.1.15, 3.6.1.3, 3.6.1.5
   ATP + H2O → ADP + H+ + Phosphate  (cytosol)
   Genes: none (spontaneous)
Subsystem: Biomass and maintenance functions

1. NTRARz
   Nitrate + Reduced thioredoxin → H2O + Nitrite + Oxidized thioredoxin  (cytosol)
   Genes: WP_048691679.1
Subsystem: Nitrite metabolism

1. Pyruvate dehydrogenase (lipoamide), EC 1.2.4.1
   H+ + Pyruvate + Lipoamide → CO2 + S-Acetyldihydrolipoamide  (cytosol)
   Genes: WP_048692766.1
2. Pyruvate dehydrogenase (dihydrolipoamide) reversible, EC 2.3.1.12
   CoA + S-Acetyldihydrolipoamide ⇌ Acetyl-CoA + Dihydrolipoamide  (cytosol)
Subsystem: Gluconeogenesis

1. Pyruvate dehydrogenase (dihydrolipoamide dehydrogenase) reversible, EC 1.8.1.4
   NAD+ + Dihydrolipoamide → H+ + NADH + Lipoamide  (cytosol)
Subsystem: TCA cycle

1. Polyphosphate kinase
   ATP + Diphosphate → ADP + Inorganic triphosphate  (cytosol)
   Genes: WP_048690826.1 or WP_048694884.1
2. Polyphosphate kinase
   ATP + Phosphate → ADP + Diphosphate  (cytosol)
   Genes: WP_048690826.1 or WP_048694884.1
Subsystem: Respiration

1. 3-phenylpropionate transport via proton symport, reversible
   H+ [extracellular space] + Phenylpropanoate [extracellular space] ⇌ H+ [cytosol] + Phenylpropanoate [cytosol]
   Genes: WP_048692291.1
Subsystem: Putative Transporters

1. SER AL, EC 4.3.1.19
   L-Serine → H+ + Pyruvate + Ammonia  (cytosol)
   Genes: WP_048690831.1
Subsystem: Glycine, serine and threonine metabolism

1. Serine-pyruvate aminotransferase, EC 2.6.1.51
   Pyruvate + L-Serine ⇌ L-Alanine + Hydroxypyruvate  (cytosol)
   Genes: WP_048690337.1
Subsystem: Alanine, aspartate and glutamate metabolism

1. Succinate transport via ABC system
   ATP [cytosol] + H2O [cytosol] + Succinate [extracellular space] → ADP [cytosol] + H+ [cytosol] + Phosphate [cytosol] + Succinate [cytosol]
   Genes: WP_048695777.1
Subsystem: SUCC transport

1. Sulfite reductase  NADPH2, EC 1.8.1.2
   4 H+ + 3 NADPH + Sulfite → 3 H2O + Hydrogen sulfide + 3 NADP+  (cytosol)
   Genes: WP_048691190.1
Subsystem: Phosphate and sulfur

1. DTDP-4-dehydrorhamnose reductase, EC 1.1.1.133
   DTDP-L-rhamnose + NADP+ ⇌ DTDP-4-dehydro-6-deoxy-L-mannose + H+ + NADPH  (cytosol)
   Genes: WP_048693475.1
Subsystem: Lipopolysaccharide biosynthesis

1. Hydrogen peroxide reductase (thioredoxin), EC 1.11.1.16
   Hydrogen peroxide + Reduced thioredoxin → 2 H2O + Oxidized thioredoxin  (cytosol)
   Genes: WP_048690249.1 and WP_048694870.1
Subsystem: Cofactor and Prosthetic Group Metabolism

1. L-allo-Threonine Aldolase, EC 4.1.2.5
   L-Allo-threonine → Acetaldehyde + Glycine  (cytosol)
   Genes: WP_048692348.1
2. Threonine aldolase, EC 4.1.2.5
   L-Threonine → Acetaldehyde + Glycine  (cytosol)
   Genes: WP_048692348.1
Subsystem: Glycine, serine, alanine, and threonine metabolism

1. Tryptophan transaminase, EC 2.6.1.27
   2-Oxoglutarate + L-Tryptophan ⇌ L-Glutamate + Indolepyruvate  (cytosol)
   Genes: WP_048688338.1 or WP_048691137.1
Subsystem: Tryptophan metabolism

1. Urease, EC 3.5.1.5
   2 H+ + H2O + Urea → CO2 + 2 Ammonium  (cytosol)
   Genes: (WP_048694145.1 and WP_048694147.1 and WP_048694149.1) or (WP_048694139.1 and WP_048694141.1 and WP_048694143.1 and WP_048694145.1 and WP_048694147.1 and WP_048694149.1 and WP_048694151.1)
Subsystem: UREA CYCLE

1. Urea transport via ABC system (periplasm)
   ATP [cytosol] + H2O [cytosol] + Urea [periplasm] → ADP [cytosol] + H+ [cytosol] + Phosphate [cytosol] + Urea [cytosol]
   Genes: WP_048694153.1 and WP_048694156.1 and WP_048694159.1 and WP_048694160.1 and WP_048694190.1
Subsystem: Transport, ABC system

1. Xylanase (endo-acting) (extracellular)
   H2O + Xylan (12 backbone units, 3 glcur side chain) → Xylan (4 backbone units, 1 glcur side chain) + Xylan (8 backbone units, 2 glcur side chain)  (extracellular space)
   Genes: WP_048695889.1 or WP_048695892.1
2. Xylanase (endo-acting) (extracellular)
   H2O + Xylan (8 backbone units, 2 glcur side chain) → 2 Xylan (4 backbone units, 1 glcur side chain)  (extracellular space)
   Genes: WP_048695889.1 or WP_048695892.1
Subsystem: Xylan Metabolism